D-glycero-D-manno-heptose 7-phosphate biosynthesis in Kosakonia oryziphila

Class: Carbohydrate biosynthesis. Proteins placed by automatic annotation (unreviewed entries).

Sub-pathway: D-glycero-alpha-D-manno-heptose 7-phosphate and D-glycero-beta-D-manno-heptose 7-phosphate from sedoheptulose 7-phosphate
Step 1 of 1: D-sedoheptulose-7-phosphate isomerase (EC 5.3.1.28). Genes: gmhA (GA0061070_101864, A0A1C4DUB7)
  2 D-sedoheptulose 7-phosphate = D-glycero-alpha-D-manno-heptose 7-phosphate + D-glycero-beta-D-manno-heptose 7-phosphate [RHEA:27489]
